(+)-camphor biosynthesis

Organism: Salvia miltiorrhiza Bunge
Source: RedsageCyc enzyme list, placed on PMN pathways by enzyme name (computationally predicted pathway/genome database)

Identifier: PWY-6990
Synonyms: (R)-camphor biosynthesis
Pathway class: Camphor Biosynthesis
Linked pathways: geranyl diphosphate -> geranyl diphosphate biosynthesis
Evidence in the reference record: computational

Summary (from the reference record of this pathway):
Camphor is a bicyclic monoterpene with a characteristic pungent odor and taste. Two enantiomers occur naturally - (+)-camphor, which is produced by several trees, including the camphor tree (Cinnamomum camphora), and (-)-camphor, which is found in essential oils of several plants (see (-)-camphor biosynthesis). (+)-camphor is one of the major components of the volatile oil of sage (Salvia officinalis), where it appears to function as a phytotoxin inhibiting the growth of competing grasses. Immature sage leaves synthesize and accumulate camphor most rapidly, and the camphor content of the leaves increases as they expand [PMID 16661761]. The first proposal for a pathway for (+)-camphor biosynthesis suggested that neryl diphosphate was converted to (+)-borneol, which was then dehydrogenated to camphor [PMID 10906]. Subsequent studies showed that a cyclic pyrophosphate intermediate was involved [PMID 921300] and that the preferred precursor was geranyl diphosphate, rather than neryl diphosphate [PMID 42356], leading to the pathway described here. The first pathway enzyme to be partially purifed and characterized was (+)-borneol dehydrogenase, which catalyzes the last step in the pathway [PMID 677891]. This was followed by a partial purification of (+)-bornyl-diphosphate diphosphatase [PMID 42357] and (+)-bornyl diphosphate synthase [PMID 42356, 9614092].

Reactions in order:
1. geranyl diphosphate => (+)-bornyl-diphosphate (EC 5.5.1.8; GERANYL-DIPHOSPHATE-CYCLASE-RXN)
   no enzyme is linked to this step in the database
2. (+)-bornyl-diphosphate + H2O => (+)-borneol + diphosphate (EC 3.1.3; RXN-13046)
   no enzyme is linked to this step in the database
3. (+)-borneol + NAD+ => (+)-camphor + NADH + H+ (EC 1.1.1.198; +-BORNEOL-DEHYDROGENASE-RXN)
   enzyme: (+)-borneol dehydrogenase, encoded by SMIL_00022581, SMIL_00005339, SMIL_00012969, SMIL_00028050, SMIL_00022689

Genes (5): SMIL_00022581, SMIL_00005339, SMIL_00012969, SMIL_00028050, SMIL_00022689
